Starch and sucrose metabolism in unclassified Ruminococcus (metagenomic species pangenome msp_1833)
Subsystem of Gut microbiome atlas model msp_1833, a genome-scale metabolic model of unclassified Ruminococcus (metagenomic species pangenome msp_1833). It holds 17 reactions.
The model file names no subsystems; reactions are grouped by the subsystem or pathway that their identifiers have in BiGG, VMH, KEGG or MetaCyc, so a group may be only a fragment of its pathway.

1. beta-D-Glucoside glucohydrolase, EC 3.2.1.21
   H2O + CELB => 2 beta-D-Glucose  (cytosol)

2. 1,4-beta-D-Glucan glucohydrolase, EC 3.2.1.74, 3.2.1.21
   H2O + CELB => 2 D-Glucose  (cytosol)

3. Cellobiose:orthophosphate alpha-D-glucosyltransferase, EC 2.4.1.20
   Phosphate + H+ + CELB <=> D-Glucose + Glucose-1-phosphate  (cytosol)

4. Amylomaltase (maltotriose), EC 2.4.1.25
   Maltose + Amylotriose <=> D-Glucose + Maltotetraose  (cytosol)

5. Amylomaltase (maltotetraose), EC 2.4.1.25
   Maltose + Maltotetraose <=> D-Glucose + Maltopentaose  (cytosol)

6. Amylomaltase (maltopentaose), EC 2.4.1.25
   Maltose + Maltopentaose <=> D-Glucose + Maltohexaose  (cytosol)

7. ATP:alpha-D-glucose-1-phosphate adenyltransferase, EC 2.7.7.27
   ATP + Glucose-1-phosphate <=> PPi + ADPglucose  (cytosol)

8. CTP:D-glucose-1-phosphate cytidylyltransferase, EC 2.7.7.33
   CTP + Glucose-1-phosphate <=> PPi + CDP-glucose  (cytosol)

9. 1,4-alpha-D-Glucan:orthophosphate alpha-D-glucosyltransferase, EC 2.4.1.1
   Phosphate + H+ + Starch <=> Glucose-1-phosphate + Amylose  (cytosol)

10. UDP-D-glucuronate carboxy-lyase, EC 4.1.1.35
   H+ + UDPglucuronate <=> CO2 + UDP-xylose  (cytosol)

11. UDPglucuronate 4-epimerase, EC 5.1.3.6
   UDPglucuronate <=> UDPgalacturonate  (cytosol)

12. beta-D-Glucose 1-phosphate 1,6-phosphomutase, EC 5.4.2.6
   beta-D-Glucose 1-phosphate <=> beta-D-Glucose 6-phosphate  (cytosol)

13. Cyclomaltodextrin dextrin-hydrolase (decyclizing), EC 3.2.1.54
   H2O + Cyclomaltodextrin => Maltodextrin  (cytosol)

14. D-Glucoside glucohydrolase, EC 3.2.1.21
   H2O + D-Glucoside => D-Glucose + ROH  (cytosol)

15. 1,4-alpha-D-Glucan maltohydrolase, EC 3.2.1.2
   Starch => 4 D-Glucose + Maltose  (cytosol)

16. alpha-D-Glucoside glucohydrolase, EC 3.2.1.20
   H2O + Maltose => 2 D-Glucose  (cytosol)

17. Maltose alpha-D-glucosylmutase, EC 5.4.99.16
   Maltose <=> TRHL  (cytosol)